Cationic antimicrobial peptide (CAMP) resistance - Streptomyces californicus
KEGG pathway scal01503
Organism: Streptomyces californicus (Prokaryotes > Bacteria > Actinomycetota > Streptomyces)
Derived from the reference map by orthology, which does not show that the pathway is active here.
Only part of this genome's gene assignments is listed here.
Class: Human Diseases > Drug resistance: antimicrobial

Genes
I6J39_08655: N-acetylmuramoyl-L-alanine amidase [K01448; EC 3.5.1.28]
I6J39_16615: peptidylprolyl isomerase [K03767; EC 5.2.1.8]
